UDP-alpha-D-xylose biosynthesis in Croceibacter atlanticus HTCC2559

Class: Nucleotide-sugar biosynthesis. Proteins placed by automatic annotation (unreviewed entries).

Other members. Genes: CA2559_02955 (A3U613)
